Chlorophyll biosynthesis in Cereibacter ovatus

Class: Porphyrin-containing compound metabolism. Proteins placed by automatic annotation (unreviewed entries).

Member: magnesium-protoporphyrin IX monomethyl ester (oxidative) cyclase (EC 1.14.13.81). Genes: acsF (SAMN05878503_11181, A0A285CY94)
  Mg-protoporphyrin IX 13-monomethyl ester + 3 NADPH + 3 O2 + 2 H(+) = 3,8-divinyl protochlorophyllide a + 3 NADP(+) + 5 H2O [RHEA:33235]
Member: 3,8-divinyl protochlorophyllide a 8-vinyl-reductase (NADPH) (EC 1.3.1.75). Genes: SAMN05878503_105140 (A0A285CRR0)
  protochlorophyllide a + NADP(+) = 3,8-divinyl protochlorophyllide a + NADPH + H(+) [RHEA:48884]
